Organism: Chara braunii
Source: MapMan bin assignment (PLAZA 5.0)

Genes assigned to this bin (2):
- CBR_g23266
- CBR_g36292

MapMan bin: Cell cycle organisation > DNA replication > elongation > single-stranded-DNA binding RPA complex > component RPA1
Identifier: 13.2.3.5.1
Parent bin: Cell cycle organisation > DNA replication > elongation > single-stranded-DNA binding RPA complex
